Organism: Candidatus Methylacidithermus pantelleriae. Proteins placed by automatic annotation (unreviewed entries).

Member: UDP-3-O-(3-hydroxymyristoyl)glucosamine N-acyltransferase (EC 2.3.1.191). Genes: lpxD (MPNT_110003, A0A8J2FRX4)
  a UDP-3-O-[(3R)-3-hydroxyacyl]-alpha-D-glucosamine + a (3R)-hydroxyacyl-[ACP] = a UDP-2-N,3-O-bis[(3R)-3-hydroxyacyl]-alpha-D-glucosamine + holo-[ACP] + H(+) [RHEA:53836]
Member: lipid-A-disaccharide synthase (EC 2.4.1.182). Genes: lpxB (MPNT_190047, A0A8J2BP17)
  a lipid X + a UDP-2-N,3-O-bis[(3R)-3-hydroxyacyl]-alpha-D-glucosamine = a lipid A disaccharide + UDP + H(+) [RHEA:67828]

Pathway: LPS lipid A biosynthesis (bacterial outer membrane biogenesis) in Candidatus Methylacidithermus pantelleriae.
